Thhalv10013428m.g targets
Eutrema salsugineum, PlantRegMap

Method: promoter scan with the factor's binding motif, no further support

Genes with the motif in their promoter (307):
Thhalv10000072m.g, Thhalv10000075m.g, Thhalv10000099m.g, Thhalv10000132m.g, Thhalv10000166m.g, Thhalv10000256m.g, Thhalv10000331m.g, Thhalv10000413m.g, Thhalv10000417m.g, Thhalv10000485m.g, Thhalv10000601m.g, Thhalv10000670m.g, Thhalv10000748m.g, Thhalv10000750m.g, Thhalv10000769m.g, Thhalv10000828m.g, Thhalv10000936m.g, Thhalv10001247m.g, Thhalv10001260m.g, Thhalv10001303m.g, Thhalv10001343m.g, Thhalv10001530m.g, Thhalv10001585m.g, Thhalv10001761m.g, Thhalv10001762m.g,
Thhalv10001932m.g, Thhalv10001948m.g, Thhalv10002189m.g, Thhalv10002192m.g, Thhalv10002200m.g, Thhalv10002274m.g, Thhalv10002285m.g, Thhalv10002377m.g, Thhalv10002564m.g, Thhalv10002611m.g, Thhalv10002799m.g, Thhalv10002852m.g, Thhalv10003173m.g, Thhalv10003212m.g, Thhalv10003302m.g, Thhalv10003371m.g, Thhalv10003386m.g, Thhalv10003748m.g, Thhalv10004194m.g, Thhalv10004382m.g, Thhalv10004591m.g, Thhalv10004629m.g, Thhalv10004776m.g, Thhalv10004849m.g, Thhalv10004854m.g,
Thhalv10005068m.g, Thhalv10005202m.g, Thhalv10005263m.g, Thhalv10005270m.g, Thhalv10005292m.g, Thhalv10005346m.g, Thhalv10006005m.g, Thhalv10006018m.g, Thhalv10006029m.g, Thhalv10006048m.g, Thhalv10006153m.g, Thhalv10006372m.g, Thhalv10006375m.g, Thhalv10006380m.g, Thhalv10006395m.g, Thhalv10006465m.g, Thhalv10006476m.g, Thhalv10006898m.g, Thhalv10006958m.g, Thhalv10007140m.g, Thhalv10007171m.g, Thhalv10007571m.g, Thhalv10007710m.g, Thhalv10007776m.g, Thhalv10007816m.g,
Thhalv10007841m.g, Thhalv10008137m.g, Thhalv10008385m.g, Thhalv10008674m.g, Thhalv10008761m.g, Thhalv10009020m.g, Thhalv10009139m.g, Thhalv10009241m.g, Thhalv10009271m.g, Thhalv10009284m.g, Thhalv10009341m.g, Thhalv10009543m.g, Thhalv10009630m.g, Thhalv10009740m.g, Thhalv10009790m.g, Thhalv10009962m.g, Thhalv10010027m.g, Thhalv10010044m.g, Thhalv10010077m.g, Thhalv10010145m.g, Thhalv10010222m.g, Thhalv10010225m.g, Thhalv10010252m.g, Thhalv10010573m.g, Thhalv10010747m.g,
Thhalv10010765m.g, Thhalv10010769m.g, Thhalv10010855m.g, Thhalv10010965m.g, Thhalv10011009m.g, Thhalv10011082m.g, Thhalv10011489m.g, Thhalv10011602m.g, Thhalv10011631m.g, Thhalv10011795m.g, Thhalv10011940m.g, Thhalv10011994m.g, Thhalv10011997m.g, Thhalv10012156m.g, Thhalv10012236m.g, Thhalv10012253m.g, Thhalv10012302m.g, Thhalv10012484m.g, Thhalv10012535m.g, Thhalv10012580m.g, Thhalv10012728m.g, Thhalv10012798m.g, Thhalv10012817m.g, Thhalv10012987m.g, Thhalv10013192m.g,
Thhalv10013325m.g, Thhalv10013552m.g, Thhalv10013554m.g, Thhalv10013615m.g, Thhalv10013642m.g, Thhalv10013697m.g, Thhalv10013759m.g, Thhalv10013996m.g, Thhalv10014038m.g, Thhalv10014039m.g, Thhalv10014111m.g, Thhalv10014120m.g, Thhalv10014202m.g, Thhalv10014245m.g, Thhalv10014458m.g, Thhalv10014581m.g, Thhalv10014866m.g, Thhalv10014888m.g, Thhalv10015038m.g, Thhalv10015054m.g, Thhalv10015111m.g, Thhalv10015124m.g, Thhalv10015130m.g, Thhalv10015153m.g, Thhalv10015218m.g,
Thhalv10015522m.g, Thhalv10015536m.g, Thhalv10015707m.g, Thhalv10015812m.g, Thhalv10015848m.g, Thhalv10015901m.g, Thhalv10016041m.g, Thhalv10016053m.g, Thhalv10016115m.g, Thhalv10016281m.g, Thhalv10016310m.g, Thhalv10016390m.g, Thhalv10016398m.g, Thhalv10016413m.g, Thhalv10016425m.g, Thhalv10016427m.g, Thhalv10016509m.g, Thhalv10016547m.g, Thhalv10016782m.g, Thhalv10016826m.g, Thhalv10017113m.g, Thhalv10017209m.g, Thhalv10017223m.g, Thhalv10017328m.g, Thhalv10017370m.g,
Thhalv10017386m.g, Thhalv10017556m.g, Thhalv10017625m.g, Thhalv10017692m.g, Thhalv10017793m.g, Thhalv10017860m.g, Thhalv10017932m.g, Thhalv10017946m.g, Thhalv10017986m.g, Thhalv10018061m.g, Thhalv10018171m.g, Thhalv10018256m.g, Thhalv10018302m.g, Thhalv10018376m.g, Thhalv10018377m.g, Thhalv10018568m.g, Thhalv10018572m.g, Thhalv10019046m.g, Thhalv10019087m.g, Thhalv10019118m.g, Thhalv10019120m.g, Thhalv10019177m.g, Thhalv10019366m.g, Thhalv10019434m.g, Thhalv10019522m.g,
Thhalv10019526m.g, Thhalv10019556m.g, Thhalv10019585m.g, Thhalv10019725m.g, Thhalv10019843m.g, Thhalv10019855m.g, Thhalv10019864m.g, Thhalv10019931m.g, Thhalv10020128m.g, Thhalv10020389m.g, Thhalv10020926m.g, Thhalv10020984m.g, Thhalv10021062m.g, Thhalv10021071m.g, Thhalv10021215m.g, Thhalv10021226m.g, Thhalv10021402m.g, Thhalv10021411m.g, Thhalv10021724m.g, Thhalv10021878m.g, Thhalv10021982m.g, Thhalv10022050m.g, Thhalv10022054m.g, Thhalv10022076m.g, Thhalv10022085m.g,
Thhalv10022377m.g, Thhalv10022388m.g, Thhalv10022585m.g, Thhalv10022638m.g, Thhalv10022716m.g, Thhalv10022763m.g, Thhalv10022983m.g, Thhalv10023344m.g, Thhalv10023361m.g, Thhalv10023570m.g, Thhalv10023622m.g, Thhalv10023646m.g, Thhalv10023669m.g, Thhalv10023718m.g, Thhalv10023807m.g, Thhalv10024007m.g, Thhalv10024088m.g, Thhalv10024172m.g, Thhalv10024211m.g, Thhalv10024250m.g, Thhalv10024311m.g, Thhalv10024396m.g, Thhalv10024544m.g, Thhalv10024627m.g, Thhalv10024628m.g,
Thhalv10024631m.g, Thhalv10024860m.g, Thhalv10025092m.g, Thhalv10025144m.g, Thhalv10025347m.g, Thhalv10025480m.g, Thhalv10025512m.g, Thhalv10025713m.g, Thhalv10025900m.g, Thhalv10025928m.g, Thhalv10026033m.g, Thhalv10026103m.g, Thhalv10026112m.g, Thhalv10026236m.g, Thhalv10026281m.g, Thhalv10026372m.g, Thhalv10026480m.g, Thhalv10026651m.g, Thhalv10026678m.g, Thhalv10026767m.g, Thhalv10026864m.g, Thhalv10026865m.g, Thhalv10026946m.g, Thhalv10027176m.g, Thhalv10027239m.g,
Thhalv10027384m.g, Thhalv10027440m.g, Thhalv10027561m.g, Thhalv10027618m.g, Thhalv10027695m.g, Thhalv10027810m.g, Thhalv10027864m.g, Thhalv10027912m.g, Thhalv10028143m.g, Thhalv10028150m.g, Thhalv10028264m.g, Thhalv10028311m.g, Thhalv10028315m.g, Thhalv10028339m.g, Thhalv10028461m.g, Thhalv10028488m.g, Thhalv10028570m.g, Thhalv10028614m.g, Thhalv10028662m.g, Thhalv10028667m.g, Thhalv10028818m.g, Thhalv10028843m.g, Thhalv10028949m.g, Thhalv10028980m.g, Thhalv10028986m.g,
Thhalv10028989m.g, Thhalv10029095m.g, Thhalv10029100m.g, Thhalv10029102m.g, Thhalv10029202m.g, Thhalv10029211m.g, Thhalv10029533m.g
